Organism: Dichanthelium oligosanthes
Source: PlantRegMap
Method: promoter scan with the factor's binding motif, no further support

Genes with the motif in their promoter (175):
Do000205.1, Do000300.1, Do000329.1, Do000478.1, Do000990.1, Do001041.1, Do001241.1, Do001421.1, Do001684.1, Do001769.1, Do001805.1, Do001892.1, Do001917.1, Do002218.1, Do002546.1, Do002548.1, Do002550.1, Do002557.1, Do002723.1, Do003194.1, Do003368.1, Do003533.1, Do003765.1, Do003794.1, Do003991.1,
Do004525.1, Do004689.1, Do004713.1, Do004966.1, Do005009.1, Do005013.1, Do005051.1, Do005138.1, Do005166.1, Do005188.1, Do005217.1, Do005512.1, Do005875.1, Do005971.1, Do005975.1, Do006003.1, Do006123.1, Do006135.1, Do006247.1, Do006254.1, Do006377.1, Do006443.1, Do006854.1, Do006869.1, Do007090.1,
Do007126.1, Do007175.1, Do007240.1, Do007460.1, Do007495.1, Do007545.1, Do007988.1, Do008046.1, Do008079.1, Do008114.1, Do008210.1, Do008424.1, Do008593.1, Do008726.1, Do008965.1, Do009105.1, Do009170.1, Do009234.1, Do009261.1, Do009367.1, Do009450.1, Do009708.1, Do010460.1, Do010849.1, Do011291.1,
Do011362.1, Do011501.1, Do011599.1, Do011650.1, Do011654.1, Do011660.1, Do011739.1, Do011746.1, Do011781.1, Do012344.1, Do012386.1, Do012501.1, Do012590.1, Do012675.1, Do012709.1, Do013445.1, Do013503.1, Do013838.1, Do014011.1, Do014346.1, Do014793.1, Do014806.1, Do014979.1, Do015367.1, Do015503.1,
Do015720.1, Do015842.1, Do016051.1, Do016124.1, Do016153.1, Do016222.1, Do016789.1, Do016810.1, Do016899.1, Do016916.1, Do016939.1, Do017515.1, Do017605.1, Do017725.1, Do017765.1, Do017845.1, Do017987.1, Do017989.1, Do018035.1, Do018134.1, Do018340.1, Do018371.1, Do018394.1, Do018431.1, Do018718.1,
Do019983.1, Do020001.1, Do020118.1, Do020290.1, Do020360.1, Do020582.1, Do020701.1, Do020792.1, Do021003.1, Do021067.1, Do021088.1, Do021157.1, Do021751.1, Do021762.1, Do021905.1, Do022034.1, Do022063.1, Do022200.1, Do022366.1, Do022429.1, Do022479.1, Do022541.1, Do022709.1, Do023309.1, Do023391.1,
Do023787.1, Do023998.1, Do024442.1, Do024669.1, Do024670.1, Do024937.1, Do025028.1, Do025101.1, Do025335.1, Do025382.1, Do026433.1, Do026572.1, Do026708.1, Do027040.1, Do027151.1, Do027511.1, Do027521.1, Do028236.1, Do028402.1, Do028630.1, Do028670.1, Do028699.1, Do029106.1, Do029716.1, Do029990.1

Regulon: Do002784.1 targets
